A KEGG organism pathway
Organism: Arcobacter roscoffensis (Prokaryotes > Bacteria > Campylobacterota > Arcobacter)
Genes are placed on KEGG's reference pathway by orthology. The organism may not use every step.

Genes:
  NJU99_10045: 5-formyltetrahydrofolate cyclo-ligase [K01934; EC 6.3.3.2]
  NJU99_12895: dihydrofolate reductase [K00287; EC 1.5.1.3]
  NJU99_04275: serine hydroxymethyltransferase [K00600; EC 2.1.2.1]
  NJU99_05975: serine hydroxymethyltransferase [K00600; EC 2.1.2.1]
  NJU99_12900: thymidylate synthase [K00560; EC 2.1.1.45]
  metH (NJU99_01010): methionine synthase [K00548; EC 2.1.1.13]

This pathway is Folate transport and metabolism - Arcobacter roscoffensis.
KEGG pathway aros04981
Class: Organismal Systems > Digestive system
